L-serine biosynthesis in Sandaracinomonas limnophila

Class: Amino-acid biosynthesis. Proteins placed by automatic annotation (unreviewed entries).

Sub-pathway: L-serine from 3-phospho-D-glycerate
Step 1 of 3: phosphoglycerate dehydrogenase (EC 1.1.1.95); 2-oxoglutarate reductase (EC 1.1.1.399). Genes: EOJ36_08095 (A0A437PS85)
  (2R)-3-phosphoglycerate + NAD(+) = 3-phosphooxypyruvate + NADH + H(+) [RHEA:12641]
  (R)-2-hydroxyglutarate + NAD(+) = 2-oxoglutarate + NADH + H(+) [RHEA:49612]
Step 2 of 3: phosphoserine transaminase (EC 2.6.1.52). Genes: EOJ36_08090 (A0A437PRT8), serC (EOJ36_00100, A0A437PW11)
  O-phospho-L-serine + 2-oxoglutarate = 3-phosphooxypyruvate + L-glutamate [RHEA:14329]
  4-(phosphooxy)-L-threonine + 2-oxoglutarate = (R)-3-hydroxy-2-oxo-4-phosphooxybutanoate + L-glutamate [RHEA:16573]
